PLCD1: predicted functional interactions
Reactome functional interaction network. Organism: Homo sapiens.

PLCD1 has a predicted functional interaction (classifier score) with DAPP1 (0.88), IQGAP1 (0.91).